# Pentose and glucuronate interconversions - Glaesserella sp. 15-184
KEGG pathway gle00040
Organism: Glaesserella sp. 15-184 (Prokaryotes > Bacteria > other Gammaproteobacteria > Glaesserella)
Projected from a reference pathway through KEGG orthologs, so not all of it need apply to this organism.
Only part of this genome's gene assignments is listed here.
Class: Metabolism > Carbohydrate metabolism

[Reactions]
UDP-glucose <=> UDP-glucuronate. UDP-glucose + H2O + 2 NAD+ <=> UDP-glucuronate + 2 NADH + 2 H+ (R00286, EC 1.1.1.22). Catalysed by UDPglucose 6-dehydrogenase: CJD39_07355.
D-Glucose 1-phosphate => UDP-glucose. UTP + D-Glucose 1-phosphate <=> Diphosphate + UDP-glucose (R00289, EC 2.7.7.9). Catalysed by UTP--glucose-1-phosphate uridylyltransferase: galU (CJD39_03540).
3-Dehydro-L-gulonate 6-phosphate => L-Xylulose 5-phosphate. 3-Dehydro-L-gulonate 6-phosphate + H+ <=> L-Xylulose 5-phosphate + CO2 (R07125, EC 4.1.1.85). Catalysed by 3-dehydro-L-gulonate-6-phosphate decarboxylase: ulaD (CJD39_09360).
D-Ribulose 5-phosphate <=> D-Xylulose 5-phosphate (R01529, EC 5.1.3.1). Catalysed by ribulose-phosphate 3-epimerase: CJD39_08325.
D-Arabinose <=> D-Ribulose (R01577, EC 5.3.1.3). Catalysed by L-fucose/D-arabinose isomerase: fucI (CJD39_09090).
D-Ribulose => D-Ribulose 1-phosphate. ATP + D-Ribulose <=> ADP + D-Ribulose 1-phosphate (R12695, EC 2.7.1.51). Catalysed by L-fuculokinase: CJD39_09085.
D-Ribulose 1-phosphate <=> Glycerone phosphate + Glycolaldehyde (R12696, EC 4.1.2.17). Catalysed by L-fuculose-phosphate aldolase: fucA (CJD39_09075).
L-Ribulose 5-phosphate <=> L-Xylulose 5-phosphate (R03244, EC 5.1.3.22). Catalysed by L-ribulose-5-phosphate 3-epimerase: CJD39_09385.
L-Ribulose 5-phosphate <=> D-Xylulose 5-phosphate (R05850, EC 5.1.3.4). Catalysed by L-ribulose-5-phosphate 4-epimerase: araD (CJD39_09390).
